Organism: Streptomyces griseomycini. Proteins placed by automatic annotation (unreviewed entries).

Member: D-alanine--D-alanine ligase (EC 6.3.2.4). Genes: ddl (FHS37_006334, A0A7W7PVU2)
  2 D-alanine + ATP = D-alanyl-D-alanine + ADP + phosphate + H(+) [RHEA:11224]
Member: UDP-N-acetylmuramate dehydrogenase (EC 1.3.1.98). Genes: murB (FHS37_001639, A0A7W7LWF6)
  UDP-N-acetyl-alpha-D-muramate + NADP(+) = UDP-N-acetyl-3-O-(1-carboxyvinyl)-alpha-D-glucosamine + NADPH + H(+) [RHEA:12248]
Member: UDP-N-acetylmuramoyl-L-alanine--D-glutamate ligase (EC 6.3.2.9). Genes: murD (FHS37_000324, A0A7W7LV35)
  UDP-N-acetyl-alpha-D-muramoyl-L-alanine + D-glutamate + ATP = UDP-N-acetyl-alpha-D-muramoyl-L-alanyl-D-glutamate + ADP + phosphate + H(+) [RHEA:16429]
Member: UDP-N-acetylglucosamine 1-carboxyvinyltransferase (EC 2.5.1.7). Genes: murA (FHS37_005230, A0A7W7PTT1)
  phosphoenolpyruvate + UDP-N-acetyl-alpha-D-glucosamine = UDP-N-acetyl-3-O-(1-carboxyvinyl)-alpha-D-glucosamine + phosphate [RHEA:18681]
Member: UDP-N-acetylmuramate--L-alanine ligase (EC 6.3.2.8). Genes: murC (FHS37_002753, A0A7W7LY99)
  UDP-N-acetyl-alpha-D-muramate + L-alanine + ATP = UDP-N-acetyl-alpha-D-muramoyl-L-alanine + ADP + phosphate + H(+) [RHEA:23372]
Member: UDP-N-acetylmuramoyl-L-alanyl-D-glutamate--2,6-diaminopimelate ligase (EC 6.3.2.13). Genes: murE (FHS37_000327, A0A7W7LV58)
  UDP-N-acetyl-alpha-D-muramoyl-L-alanyl-D-glutamate + meso-2,6-diaminopimelate + ATP = UDP-N-acetyl-alpha-D-muramoyl-L-alanyl-gamma-D-glutamyl-meso-2,6-diaminopimelate + ADP + phosphate + H(+) [RHEA:23676]
Member: UDP-N-acetylmuramoyl-tripeptide--D-alanyl-D-alanine ligase (EC 6.3.2.10). Genes: murF (FHS37_000326, A0A7W7LTW0)
  D-alanyl-D-alanine + UDP-N-acetyl-alpha-D-muramoyl-L-alanyl-gamma-D-glutamyl-meso-2,6-diaminopimelate + ATP = UDP-N-acetyl-alpha-D-muramoyl-L-alanyl-gamma-D-glutamyl-meso-2,6-diaminopimeloyl-D-alanyl-D-alanine + ADP + phosphate + H(+) [RHEA:28374]
Member: phospho-N-acetylmuramoyl-pentapeptide-transferase (EC 2.7.8.13). Genes: mraY (FHS37_000325, A0A7W7LU86)
  UDP-N-acetyl-alpha-D-muramoyl-L-alanyl-gamma-D-glutamyl-meso-2,6-diaminopimeloyl-D-alanyl-D-alanine + di-trans,octa-cis-undecaprenyl phosphate = di-trans,octa-cis-undecaprenyl diphospho-N-acetyl-alpha-D-muramoyl-L-alanyl-D-glutamyl-meso-2,6-diaminopimeloyl-D-alanyl-D-alanine + UMP [RHEA:28386]
Member: undecaprenyldiphospho-muramoylpentapeptide beta-N-acetylglucosaminyltransferase (EC 2.4.1.227). Genes: murG (FHS37_000322, A0A7W7LVC3)
  di-trans,octa-cis-undecaprenyl diphospho-N-acetyl-alpha-D-muramoyl-L-alanyl-D-glutamyl-meso-2,6-diaminopimeloyl-D-alanyl-D-alanine + UDP-N-acetyl-alpha-D-glucosamine = di-trans,octa-cis-undecaprenyl diphospho-[N-acetyl-alpha-D-glucosaminyl-(1->4)]-N-acetyl-alpha-D-muramoyl-L-alanyl-D-glutamyl-meso-2,6-diaminopimeloyl-D-alanyl-D-alanine + UDP + H(+) [RHEA:31227]
Member: lipid II isoglutaminyl synthase (glutamine-hydrolyzing) (EC 6.3.5.13); glutaminase (EC 3.5.1.2). Genes: gatD (FHS37_003938, A0A7W7M0S0)
  beta-D-GlcNAc-(1->4)-Mur2Ac(oyl-L-Ala-gamma-D-Glu-L-Lys-D-Ala-D-Ala)-di-trans,octa-cis-undecaprenyl diphosphate + L-glutamine + ATP + H2O = beta-D-GlcNAc-(1->4)-Mur2Ac(oyl-L-Ala-D-isoglutaminyl-L-Lys-D-Ala-D-Ala)-di-trans,octa-cis-undecaprenyl diphosphate + L-glutamate + ADP + phosphate + H(+) [RHEA:57928]
  L-glutamine + H2O = L-glutamate + NH4(+) [RHEA:15889]
Member: lipid II isoglutaminyl synthase (glutamine-hydrolyzing) (EC 6.3.5.13). Genes: murT (FHS37_003937, A0A7W7M2A8)
  beta-D-GlcNAc-(1->4)-Mur2Ac(oyl-L-Ala-gamma-D-Glu-L-Lys-D-Ala-D-Ala)-di-trans,octa-cis-undecaprenyl diphosphate + L-glutamine + ATP + H2O = beta-D-GlcNAc-(1->4)-Mur2Ac(oyl-L-Ala-D-isoglutaminyl-L-Lys-D-Ala-D-Ala)-di-trans,octa-cis-undecaprenyl diphosphate + L-glutamate + ADP + phosphate + H(+) [RHEA:57928]
  beta-D-GlcNAc-(1->4)-Mur2Ac(oyl-L-Ala-gamma-D-O-P-Glu-L-Lys-D-Ala-D-Ala)-di-trans,octa-cis-undecaprenyl diphosphate + NH4(+) = beta-D-GlcNAc-(1->4)-Mur2Ac(oyl-L-Ala-D-isoglutaminyl-L-Lys-D-Ala-D-Ala)-di-trans,octa-cis-undecaprenyl diphosphate + phosphate + H(+) [RHEA:57932]
  beta-D-GlcNAc-(1->4)-Mur2Ac(oyl-L-Ala-gamma-D-Glu-L-Lys-D-Ala-D-Ala)-di-trans,octa-cis-undecaprenyl diphosphate + ATP = beta-D-GlcNAc-(1->4)-Mur2Ac(oyl-L-Ala-gamma-D-O-P-Glu-L-Lys-D-Ala-D-Ala)-di-trans,octa-cis-undecaprenyl diphosphate + ADP [RHEA:59488]
Other members. Genes: FHS37_000399 (A0A7W7LV96), FHS37_001414 (A0A7W7LVZ4), FHS37_001349 (A0A7W7LWE3), FHS37_004229 (A0A7W7PRV7), FHS37_005458 (A0A7W7PU61), FHS37_007050 (A0A7W7VAB7), FHS37_007049 (A0A7W7VAJ7)

Pathway: peptidoglycan biosynthesis (cell wall biogenesis) in Streptomyces griseomycini.
